Cell cycle > interphase > DNA replication > elongation > DNA polymerase alpha complex > POLA2 replication fork tethering component
Galdieria sulphuraria, MapMan bin assignment (Mercator4 X4, Ensembl Plants 39)

Identifier: 13.2.2.3.1.2
Parent bin: Cell cycle > interphase > DNA replication > elongation > DNA polymerase alpha complex

Genes assigned to this bin (1):
- Gasu_58780 (DNA polymerase alpha subunit B)
